MapMan bin: RNA processing > pre-mRNA splicing > spliceosome assembly and disassembly > RNA helicase activities > RNA helicase (Prp28)
Species: Chenopodium quinoa
Database: MapMan bin assignment (PLAZA 5.0)
Identifier: 16.2.7.1.3
Parent bin: RNA processing > pre-mRNA splicing > spliceosome assembly and disassembly > RNA helicase activities

Genes assigned to this bin (3):
- AUR62012474
- AUR62031600
- AUR62031727
